A KEGG organism pathway
Organism: Pseudoduganella umbonata (Prokaryotes > Bacteria > Betaproteobacteria > Pseudoduganella)
Genes are placed on KEGG's reference pathway by orthology. The organism may not use every step.

Reaction sequence 1:
(1) 5-Phospho-alpha-D-ribose 1-diphosphate + L-Glutamine => 5-Phosphoribosylamine. 5-Phosphoribosylamine + Diphosphate + L-Glutamate <=> L-Glutamine + 5-Phospho-alpha-D-ribose 1-diphosphate + H2O (R01072, EC 2.4.2.14). Catalysed by amidophosphoribosyltransferase: purF (FCL38_13260).
(2) 5-Phosphoribosylamine => 5'-Phosphoribosylglycinamide. ATP + 5-Phosphoribosylamine + Glycine <=> ADP + Orthophosphate + 5'-Phosphoribosylglycinamide (R04144, EC 6.3.4.13). Catalysed by phosphoribosylamine---glycine ligase: purD (FCL38_15430).
(3) 5'-Phosphoribosylglycinamide => 5'-Phosphoribosyl-N-formylglycinamide. 10-Formyltetrahydrofolate + 5'-Phosphoribosylglycinamide <=> Tetrahydrofolate + 5'-Phosphoribosyl-N-formylglycinamide (R04325, EC 2.1.2.2). Catalysed by phosphoribosylglycinamide formyltransferase 1: FCL38_14640.
(4) 5'-Phosphoribosyl-N-formylglycinamide => 2-(Formamido)-N1-(5'-phosphoribosyl)acetamidine. ATP + 5'-Phosphoribosyl-N-formylglycinamide + L-Glutamine + H2O <=> ADP + Orthophosphate + 2-(Formamido)-N1-(5'-phosphoribosyl)acetamidine + L-Glutamate (R04463, EC 6.3.5.3). Catalysed by phosphoribosylformylglycinamidine synthase: purL (FCL38_06410).
(5) 2-(Formamido)-N1-(5'-phosphoribosyl)acetamidine => Aminoimidazole ribotide. ATP + 2-(Formamido)-N1-(5'-phosphoribosyl)acetamidine <=> ADP + Orthophosphate + Aminoimidazole ribotide (R04208, EC 6.3.3.1). Catalysed by phosphoribosylformylglycinamidine cyclo-ligase: purM (FCL38_17615).
(6) Aminoimidazole ribotide => 5-Carboxyamino-1-(5-phospho-D-ribosyl)imidazole. ATP + Aminoimidazole ribotide + HCO3- <=> ADP + Orthophosphate + 5-Carboxyamino-1-(5-phospho-D-ribosyl)imidazole (R07404, EC 6.3.4.18). Catalysed by 5-(carboxyamino)imidazole ribonucleotide synthase: FCL38_17470.
(7) 5-Carboxyamino-1-(5-phospho-D-ribosyl)imidazole <=> 1-(5-Phospho-D-ribosyl)-5-amino-4-imidazolecarboxylate (R07405, EC 5.4.99.18). Catalysed by 5-(carboxyamino)imidazole ribonucleotide mutase: purE (FCL38_17475).
(8) 1-(5-Phospho-D-ribosyl)-5-amino-4-imidazolecarboxylate <=> 1-(5'-Phosphoribosyl)-5-amino-4-(N-succinocarboxamide)-imidazole. ATP + 1-(5-Phospho-D-ribosyl)-5-amino-4-imidazolecarboxylate + L-Aspartate <=> ADP + Orthophosphate + 1-(5'-Phosphoribosyl)-5-amino-4-(N-succinocarboxamide)-imidazole (R04591, EC 6.3.2.6). Catalysed by phosphoribosylaminoimidazole-succinocarboxamide synthase: FCL38_17480.
(9) 1-(5'-Phosphoribosyl)-5-amino-4-(N-succinocarboxamide)-imidazole <=> 1-(5'-Phosphoribosyl)-5-amino-4-imidazolecarboxamide. 1-(5'-Phosphoribosyl)-5-amino-4-(N-succinocarboxamide)-imidazole <=> Fumarate + 1-(5'-Phosphoribosyl)-5-amino-4-imidazolecarboxamide (R04559, EC 4.3.2.2). Catalysed by adenylosuccinate lyase: purB (FCL38_18310).
(10) 1-(5'-Phosphoribosyl)-5-amino-4-imidazolecarboxamide => 1-(5'-Phosphoribosyl)-5-formamido-4-imidazolecarboxamide. 10-Formyltetrahydrofolate + 1-(5'-Phosphoribosyl)-5-amino-4-imidazolecarboxamide <=> Tetrahydrofolate + 1-(5'-Phosphoribosyl)-5-formamido-4-imidazolecarboxamide (R04560, EC 2.1.2.3). Catalysed by phosphoribosylaminoimidazolecarboxamide formyltransferase / IMP cyclohydrolase: purH (FCL38_25030).
(11) 1-(5'-Phosphoribosyl)-5-formamido-4-imidazolecarboxamide <=> IMP. IMP + H2O <=> 1-(5'-Phosphoribosyl)-5-formamido-4-imidazolecarboxamide (R01127, EC 3.5.4.10). Catalysed by phosphoribosylaminoimidazolecarboxamide formyltransferase / IMP cyclohydrolase: purH.

Reaction sequence 2 (genes listed for only part of it):
(1) AMP => IMP. Reaction R00181. No gene is listed for this step.
(2) IMP => Inosine. IMP + H2O <=> Inosine + Orthophosphate (R01126, EC 3.1.3.5). Catalysed by 5'-nucleotidase: FCL38_25840; 5'/3'-nucleotidase: surE (FCL38_12620).
(3) From the substrate of step 1: AMP => Adenosine. AMP + H2O <=> Adenosine + Orthophosphate (R00183, EC 3.1.3.5). Catalysed by 5'-nucleotidase: FCL38_25840; 5'/3'-nucleotidase: surE.
(4) Adenosine => Inosine. Adenosine + H2O <=> Inosine + Ammonia (R01560, EC 3.5.4.4). Catalysed by adenosine deaminase: FCL38_25830; purine-nucleoside/S-methyl-5'-thioadenosine phosphorylase / adenosine deaminase: pgeF (FCL38_04335).
(5) Inosine <=> Hypoxanthine. Inosine + Orthophosphate <=> Hypoxanthine + alpha-D-Ribose 1-phosphate (R01863, EC 2.4.2.1). Catalysed by purine-nucleoside phosphorylase: xapA (FCL38_25905); purine-nucleoside/S-methyl-5'-thioadenosine phosphorylase / adenosine deaminase: pgeF.
(6) Hypoxanthine => Xanthine. Hypoxanthine + NAD+ + H2O <=> Xanthine + NADH + H+ (R01768, EC 1.17.1.4). Catalysed by xanthine dehydrogenase YagR molybdenum-binding subunit: FCL38_00730, FCL38_00775, FCL38_04115, FCL38_07655, FCL38_15655, FCL38_15695; xanthine dehydrogenase YagS FAD-binding subunit: FCL38_00735, FCL38_00770, FCL38_04110, FCL38_07660, FCL38_15650, FCL38_15700; xanthine dehydrogenase small subunit: xdhA (FCL38_25810); xanthine dehydrogenase large subunit: xdhB (FCL38_25815); xanthine dehydrogenase YagT iron-sulfur-binding subunit: paoA (FCL38_00740), paoA (FCL38_00765), FCL38_04105, FCL38_07665, FCL38_15645, paoA (FCL38_15705).
(7) Xanthine => Urate. Xanthine + NAD+ + H2O <=> Urate + NADH + H+ (R02103, EC 1.17.1.4). Catalysed by xanthine dehydrogenase YagR molybdenum-binding subunit: FCL38_00730, FCL38_00775, FCL38_04115, FCL38_07655, FCL38_15655, FCL38_15695; xanthine dehydrogenase YagS FAD-binding subunit: FCL38_00735, FCL38_00770, FCL38_04110, FCL38_07660, FCL38_15650, FCL38_15700; xanthine dehydrogenase small subunit: xdhA; xanthine dehydrogenase large subunit: xdhB; xanthine dehydrogenase YagT iron-sulfur-binding subunit: paoA, FCL38_04105, FCL38_07665, FCL38_15645.

Reaction sequence 3:
(1) IMP => Xanthosine 5'-phosphate. IMP + NAD+ + H2O <=> Xanthosine 5'-phosphate + NADH + H+ (R01130, EC 1.1.1.205). Catalysed by IMP dehydrogenase: guaB (FCL38_08590).
(2) Xanthosine 5'-phosphate => GMP. ATP + Xanthosine 5'-phosphate + Ammonia <=> AMP + Diphosphate + GMP (R01230, EC 6.3.5.2). Catalysed by GMP synthase (glutamine-hydrolysing): FCL38_01465, guaA (FCL38_08585). Alternatively: ATP + Xanthosine 5'-phosphate + L-Glutamine + H2O <=> AMP + Diphosphate + GMP + L-Glutamate (R01231, EC 6.3.5.2). Catalysed by GMP synthase (glutamine-hydrolysing): FCL38_01465, guaA.
(3) GMP <=> GDP. ATP + GMP <=> ADP + GDP (R00332, EC 2.7.4.8). Catalysed by guanylate kinase: FCL38_13960.
(4) GDP <=> GTP. ATP + GDP <=> ADP + GTP (R00330, EC 2.7.4.6). Catalysed by nucleoside-diphosphate kinase: FCL38_12590.

Reaction sequence 4:
(1) IMP => N6-(1,2-Dicarboxyethyl)-AMP. GTP + IMP + L-Aspartate <=> GDP + Orthophosphate + N6-(1,2-Dicarboxyethyl)-AMP (R01135, EC 6.3.4.4). Catalysed by adenylosuccinate synthase: FCL38_12520.
(2) N6-(1,2-Dicarboxyethyl)-AMP => AMP. N6-(1,2-Dicarboxyethyl)-AMP <=> Fumarate + AMP (R01083, EC 4.3.2.2). Catalysed by adenylosuccinate lyase: purB.
(3) AMP <=> ADP. ATP + AMP <=> 2 ADP (R00127, EC 2.7.4.3). Catalysed by adenylate kinase: FCL38_28030.
(4) ADP <=> ATP. ATP + NDP <=> ADP + Nucleoside triphosphate (R00331, EC 2.7.4.6). Catalysed by nucleoside-diphosphate kinase: FCL38_12590.

Reaction sequence 5:
(1) ADP => dADP. dADP + Thioredoxin disulfide + H2O <=> Thioredoxin + ADP (R02017, EC 1.17.4.1). Catalysed by ribonucleoside-diphosphate reductase alpha chain: FCL38_16440; ribonucleoside-diphosphate reductase beta chain: FCL38_16435.
(2) dADP <=> dATP. ATP + dADP <=> ADP + dATP (R01137, EC 2.7.4.6). Catalysed by nucleoside-diphosphate kinase: FCL38_12590.
(3) New starting compound: GDP => dGDP. dGDP + Thioredoxin disulfide + H2O <=> GDP + Thioredoxin (R02019, EC 1.17.4.1). Catalysed by ribonucleoside-diphosphate reductase alpha chain: FCL38_16440; ribonucleoside-diphosphate reductase beta chain: FCL38_16435.
(4) dGDP <=> dGTP. ATP + dGDP <=> ADP + dGTP (R01857, EC 2.7.4.6). Catalysed by nucleoside-diphosphate kinase: FCL38_12590.
(5) New starting compound: CDP => dCDP. dCDP + Thioredoxin disulfide + H2O <=> Thioredoxin + CDP (R02024, EC 1.17.4.1). Catalysed by ribonucleoside-diphosphate reductase alpha chain: FCL38_16440; ribonucleoside-diphosphate reductase beta chain: FCL38_16435.
(6) dCDP => dCTP. ATP + dCDP <=> ADP + dCTP (R02326, EC 2.7.4.6). Catalysed by nucleoside-diphosphate kinase: FCL38_12590.
(7) New starting compound: UDP => dUDP. dUDP + Thioredoxin disulfide + H2O <=> Thioredoxin + UDP (R02018, EC 1.17.4.1). Catalysed by ribonucleoside-diphosphate reductase alpha chain: FCL38_16440; ribonucleoside-diphosphate reductase beta chain: FCL38_16435.
(8) dUDP => dUTP. ATP + dUDP <=> ADP + dUTP (R02331, EC 2.7.4.6). Catalysed by nucleoside-diphosphate kinase: FCL38_12590.

Reaction sequence 6:
(1) GMP => Guanosine. GMP + H2O <=> Guanosine + Orthophosphate (R01227, EC 3.1.3.5). Catalysed by 5'-nucleotidase: FCL38_25840; 5'/3'-nucleotidase: surE.
(2) Guanosine <=> Guanine. Guanosine + Orthophosphate <=> Guanine + alpha-D-Ribose 1-phosphate (R02147, EC 2.4.2.1). Catalysed by purine-nucleoside phosphorylase: xapA; purine-nucleoside/S-methyl-5'-thioadenosine phosphorylase / adenosine deaminase: pgeF.
(3) Guanine => Xanthine. Guanine + H2O <=> Xanthine + Ammonia (R01676, EC 3.5.4.3). Catalysed by guanine deaminase: guaD (FCL38_15750), guaD (FCL38_25825).
(4) Xanthine => Urate. Reaction R02103 (FCL38_00730, FCL38_00775, FCL38_04115, FCL38_07655, FCL38_15655, FCL38_15695, FCL38_00735, FCL38_00770, FCL38_04110, FCL38_07660, FCL38_15650, FCL38_15700, xdhA, xdhB, paoA, FCL38_04105, FCL38_07665, FCL38_15645), as in step 7 of reaction sequence 2.

Further reactions:
5-Hydroxyisourate => 5-Hydroxy-2-oxo-4-ureido-2,5-dihydro-1H-imidazole-5-carboxylate. 5-Hydroxyisourate + H2O <=> 5-Hydroxy-2-oxo-4-ureido-2,5-dihydro-1H-imidazole-5-carboxylate (R06601, EC 3.5.2.17). Catalysed by 5-hydroxyisourate hydrolase: uraH (FCL38_07435), uraH (FCL38_30630).
(S)-Allantoin <=> Allantoate. (S)-Allantoin + H2O <=> Allantoate (R02425, EC 3.5.2.5). Catalysed by allantoinase: puuE (FCL38_07445).
D-Ribose 5-phosphate => 5-Phospho-alpha-D-ribose 1-diphosphate. ATP + D-Ribose 5-phosphate <=> AMP + 5-Phospho-alpha-D-ribose 1-diphosphate (R01049, EC 2.7.6.1). Catalysed by ribose-phosphate pyrophosphokinase: FCL38_09935, FCL38_22945.
AMP => Adenine. AMP + H2O <=> Adenine + D-Ribose 5-phosphate (R00182, EC 3.2.2.4). Catalysed by AMP nucleosidase: FCL38_09930; pyrimidine/purine-5'-nucleotide nucleosidase: FCL38_04490.
Adenine => Hypoxanthine. Adenine + H2O <=> Hypoxanthine + Ammonia (R01244, EC 3.5.4.2). Catalysed by adenine deaminase: FCL38_14365.
Hypoxanthine => IMP. IMP + Diphosphate <=> Hypoxanthine + 5-Phospho-alpha-D-ribose 1-diphosphate (R01132, EC 2.4.2.8). Catalysed by hypoxanthine phosphoribosyltransferase: FCL38_21235.
Adenine <=> Deoxyadenosine. Deoxyadenosine + Orthophosphate <=> Adenine + 2-Deoxy-D-ribose 1-phosphate (R02557, EC 2.4.2.1). Catalysed by purine-nucleoside phosphorylase: xapA.
dAMP <=> dADP. ATP + dAMP <=> ADP + dADP (R01547, EC 2.7.4.3). Catalysed by adenylate kinase: FCL38_28030.
dAMP <=> Deoxyadenosine. dAMP + H2O <=> Deoxyadenosine + Orthophosphate (R02088, EC 3.1.3.5, 3.1.3.89). Catalysed by 5'-nucleotidase: FCL38_25840; 5'/3'-nucleotidase: surE; 5'-nucleotidase: FCL38_09480.
Deoxyadenosine => Deoxyinosine. Deoxyadenosine + H2O <=> Deoxyinosine + Ammonia (R02556, EC 3.5.4.4). Catalysed by adenosine deaminase: FCL38_25830.
Deoxyinosine <=> Hypoxanthine. Deoxyinosine + Orthophosphate <=> Hypoxanthine + 2-Deoxy-D-ribose 1-phosphate (R02748, EC 2.4.2.1). Catalysed by purine-nucleoside phosphorylase: xapA.
Adenosine <=> AMP. ATP + Adenosine <=> ADP + AMP (R00185, EC 2.7.1.20). Catalysed by adenosine kinase: FCL38_16385.
Adenosine <=> Adenine. Adenosine + Orthophosphate <=> Adenine + alpha-D-Ribose 1-phosphate (R01561, EC 2.4.2.1). Catalysed by purine-nucleoside phosphorylase: xapA; purine-nucleoside/S-methyl-5'-thioadenosine phosphorylase / adenosine deaminase: pgeF.
Xanthine => Xanthosine 5'-phosphate. Xanthosine 5'-phosphate + Diphosphate <=> Xanthine + 5-Phospho-alpha-D-ribose 1-diphosphate (R02142, EC 2.4.2.8). Catalysed by hypoxanthine phosphoribosyltransferase: FCL38_21235.
Xanthosine 5'-phosphate => Xanthosine. Xanthosine 5'-phosphate + H2O <=> Xanthosine + Orthophosphate (R02719, EC 3.1.3.5). Catalysed by 5'-nucleotidase: FCL38_25840; 5'/3'-nucleotidase: surE.
Xanthosine <=> Xanthine. Xanthosine + Orthophosphate <=> Xanthine + alpha-D-Ribose 1-phosphate (R02297, EC 2.4.2.1). Catalysed by purine-nucleoside phosphorylase: xapA.
Urea => HCO3- + Ammonia. Urea + 2 H2O <=> HCO3- + 2 Ammonia (R13420, EC 3.5.1.5). Catalysed by urease subunit alpha: ureC (FCL38_02790); urease subunit beta: FCL38_02785; urease subunit gamma: FCL38_02780.
Oxamate => Oxalate + Ammonia. Oxamate + H2O <=> Oxalate + Ammonia (R11617, EC 3.5.1.126). Catalysed by oxamate amidohydrolase: FCL38_10455.
P1,P4-Bis(5'-adenosyl)tetraphosphate => ADP. P1,P4-Bis(5'-adenosyl)tetraphosphate + H2O <=> 2 ADP (R00125, EC 3.6.1.41). Catalysed by bis(5'-nucleosyl)-tetraphosphatase (symmetrical): FCL38_16210.
ATP => 3',5'-Cyclic AMP. ATP <=> 3',5'-Cyclic AMP + Diphosphate (R00089, EC 4.6.1.1). Catalysed by adenylate cyclase: FCL38_15550.
Guanine => GMP. GMP + Diphosphate <=> Guanine + 5-Phospho-alpha-D-ribose 1-diphosphate (R01229, EC 2.4.2.8). Catalysed by hypoxanthine phosphoribosyltransferase: FCL38_21235.
dGTP => dGMP. dGTP + H2O <=> dGMP + Diphosphate (R01855, EC 3.6.1.-). Catalysed by XTP/dITP diphosphohydrolase: rdgB (FCL38_13935).
dGMP <=> Deoxyguanosine. dGMP + H2O <=> Deoxyguanosine + Orthophosphate (R01968, EC 3.1.3.5, 3.1.3.89). Catalysed by 5'-nucleotidase: FCL38_25840; 5'/3'-nucleotidase: surE; 5'-nucleotidase: FCL38_09480.
dGMP <=> dGDP. ATP + dGMP <=> ADP + dGDP (R02090, EC 2.7.4.8). Catalysed by guanylate kinase: FCL38_13960.
N6-Succino-2-amino-2'-deoxyadenylate => dZMP. N6-Succino-2-amino-2'-deoxyadenylate <=> dZMP + Fumarate (R12851, EC 4.3.2.2). Catalysed by adenylosuccinate lyase: purB.
dZMP => dZDP. dZMP + ATP <=> dZDP + ADP (R12852, EC 2.7.4.8). Catalysed by guanylate kinase: FCL38_13960.
dZDP => dZTP. dZDP + ATP <=> dZTP + ADP (R12853, EC 2.7.4.6). Catalysed by nucleoside-diphosphate kinase: FCL38_12590.
Deoxyguanosine <=> Guanine. Deoxyguanosine + Orthophosphate <=> Guanine + 2-Deoxy-D-ribose 1-phosphate (R01969, EC 2.4.2.1). Catalysed by purine-nucleoside phosphorylase: xapA.
dGTP => Deoxyguanosine. dGTP + H2O <=> Deoxyguanosine + Triphosphate (R01856, EC 3.1.5.1). Catalysed by dGTPase: dgt (FCL38_11935), FCL38_22905.
GTP => Guanosine 3'-diphosphate 5'-triphosphate. ATP + GTP <=> AMP + Guanosine 3'-diphosphate 5'-triphosphate (R00429, EC 2.7.6.5). Catalysed by GTP pyrophosphokinase: FCL38_09045; GTP diphosphokinase / guanosine-3',5'-bis(diphosphate) 3'-diphosphatase: FCL38_13970.
Guanosine 3'-diphosphate 5'-triphosphate <=> Guanosine 3',5'-bis(diphosphate). Guanosine 3'-diphosphate 5'-triphosphate + H2O <=> Guanosine 3',5'-bis(diphosphate) + Orthophosphate (R03409, EC 3.6.1.11, 3.6.1.40). Catalysed by exopolyphosphatase / guanosine-5'-triphosphate,3'-diphosphate pyrophosphatase: FCL38_30985.
Guanosine 3',5'-bis(diphosphate) <=> GDP. Guanosine 3',5'-bis(diphosphate) + H2O <=> GDP + Diphosphate (R00336, EC 3.1.7.2). Catalysed by GTP diphosphokinase / guanosine-3',5'-bis(diphosphate) 3'-diphosphatase: FCL38_13970.
GTP => 3',5'-Cyclic GMP. GTP <=> 3',5'-Cyclic GMP + Diphosphate (R00434, EC 4.6.1.1). Catalysed by adenylate cyclase: FCL38_15550.
IDP <=> ITP. ATP + IDP <=> ADP + ITP (R00722, EC 2.7.4.6). Catalysed by nucleoside-diphosphate kinase: FCL38_12590.
ITP => IMP. ITP + H2O <=> IMP + Diphosphate (R00720, EC 3.6.1.66). Catalysed by XTP/dITP diphosphohydrolase: rdgB.
ADP-ribose => D-Ribose 5-phosphate. ADP-ribose + H2O <=> AMP + D-Ribose 5-phosphate (R01054, EC 3.6.1.13, 3.6.1.-). Catalysed by ADP-ribose diphosphatase: FCL38_12055.
alpha-D-Ribose 1-phosphate <=> D-Ribose 5-phosphate (R01057, EC 5.4.2.2, 5.4.2.7). Catalysed by phosphoglucomutase: FCL38_14975; phosphopentomutase: FCL38_25910; phosphomannomutase / phosphoglucomutase: FCL38_16195.
XTP => Xanthosine 5'-phosphate. XTP + H2O <=> Xanthosine 5'-phosphate + Diphosphate (R02720, EC 3.6.1.66). Catalysed by XTP/dITP diphosphohydrolase: rdgB.
dIDP <=> dITP. ATP + dIDP <=> ADP + dITP (R03530, EC 2.7.4.6). Catalysed by nucleoside-diphosphate kinase: FCL38_12590.
dITP => 2'-Deoxyinosine 5'-phosphate. dITP + H2O <=> 2'-Deoxyinosine 5'-phosphate + Diphosphate (R03531, EC 3.6.1.66). Catalysed by XTP/dITP diphosphohydrolase: rdgB.
2',3'-Cyclic AMP => 3'-AMP. 2',3'-Cyclic AMP + H2O <=> 3'-AMP (R03537, EC 3.1.4.16). Catalysed by 2',3'-cyclic-nucleotide 2'-phosphodiesterase / 3'-nucleotidase: FCL38_04520.
3'-AMP => Adenosine. 3'-AMP + H2O <=> Adenosine + Orthophosphate (R01562, EC 3.1.3.6). Catalysed by 2',3'-cyclic-nucleotide 2'-phosphodiesterase / 3'-nucleotidase: FCL38_04520; 5'/3'-nucleotidase: surE.
2',3'-Cyclic GMP => Guanosine 3'-phosphate. 2',3'-Cyclic GMP + H2O <=> Guanosine 3'-phosphate (R05135, EC 3.1.4.16). Catalysed by 2',3'-cyclic-nucleotide 2'-phosphodiesterase / 3'-nucleotidase: FCL38_04520.
Guanosine 3'-phosphate => Guanosine. Guanosine 3'-phosphate + H2O <=> Guanosine + Orthophosphate (R02148, EC 3.1.3.6). Catalysed by 2',3'-cyclic-nucleotide 2'-phosphodiesterase / 3'-nucleotidase: FCL38_04520; 5'/3'-nucleotidase: surE.
Sulfate => Adenylyl sulfate. ATP + Sulfate <=> Diphosphate + Adenylyl sulfate (R00529, EC 2.7.7.4). Catalysed by sulfate adenylyltransferase subunit 1: FCL38_28500; sulfate adenylyltransferase subunit 2: cysD (FCL38_28505).

Other genes on the map:
FCL38_12800: CYTH domain-containing protein

Name of this pathway: Purine metabolism - Pseudoduganella umbonata
KEGG pathway mum00230
Class: Metabolism > Nucleotide metabolism

Modules complete in this genome:
De novo purine biosynthesis, PRPP + glutamine => IMP (M00048)
Adenine ribonucleotide biosynthesis, IMP => ADP,ATP (M00049)
Guanine ribonucleotide biosynthesis, IMP => GDP,GTP (M00050)
Deoxyribonucleotide biosynthesis, ADP/GDP/CDP/UDP => dATP/dGTP/dCTP/dUTP (M00053)
PRPP biosynthesis, ribose-5P => PRPP (M00005)
Guanine ribonucleotide degradation, GMP => Urate (M00959)
Adenine ribonucleotide degradation, AMP => Urate (M00958)
